# Aminoacyl-tRNA biosynthesis - Henningerozyma blattae
KEGG pathway tbl00970
Organism: Henningerozyma blattae (Eukaryotes > Fungi > Ascomycetes > Saccharomycetes)
Genes are placed on KEGG's reference pathway by orthology. The organism may not use every step.
Class: Genetic Information Processing > Translation

Reactions:
* L-Tyrosine => L-Tyrosyl-tRNA(Tyr). ATP + L-Tyrosine + tRNA(Tyr) <=> AMP + Diphosphate + L-Tyrosyl-tRNA(Tyr) (R02918, EC 6.1.1.1). Catalysed by tyrosyl-tRNA synthetase: TBLA0H02080 (TBLA_0H02080), TBLA0H03850 (TBLA_0H03850).
* L-Alanine => L-Alanyl-tRNA. ATP + L-Alanine + tRNA(Ala) <=> AMP + Diphosphate + L-Alanyl-tRNA (R03038, EC 6.1.1.7). Catalysed by alanyl-tRNA synthetase: TBLA0A04580 (TBLA_0A04580).
* L-Arginine => L-Arginyl-tRNA(Arg). ATP + L-Arginine + tRNA(Arg) <=> AMP + Diphosphate + L-Arginyl-tRNA(Arg) (R03646, EC 6.1.1.19). Catalysed by arginyl-tRNA synthetase: TBLA0A03380 (TBLA_0A03380), TBLA0H01730 (TBLA_0H01730).
* L-Asparagine => L-Asparaginyl-tRNA(Asn). ATP + L-Asparagine + tRNA(Asn) <=> AMP + Diphosphate + L-Asparaginyl-tRNA(Asn) (R03648, EC 6.1.1.22). Catalysed by asparaginyl-tRNA synthetase: TBLA0A01400 (TBLA_0A01400), TBLA0F03470 (TBLA_0F03470).
* L-Asparaginyl-tRNA(Asn) => L-Aspartyl-tRNA(Asn). L-Asparaginyl-tRNA(Asn) + L-Glutamate + Orthophosphate + ADP <=> L-Aspartyl-tRNA(Asn) + L-Glutamine + ATP + H2O (R04212, EC 6.3.5.6). Catalysed by aspartyl-tRNA(Asn)/glutamyl-tRNA(Gln) amidotransferase subunit A: TBLA0C06860 (TBLA_0C06860); aspartyl-tRNA(Asn)/glutamyl-tRNA(Gln) amidotransferase subunit B: TBLA0D00550 (TBLA_0D00550).
* L-Cysteine => L-Cysteinyl-tRNA(Cys). ATP + L-Cysteine + tRNA(Cys) <=> AMP + Diphosphate + L-Cysteinyl-tRNA(Cys) (R03650, EC 6.1.1.16). Catalysed by cysteinyl-tRNA synthetase: TBLA0A05760 (TBLA_0A05760).
* L-Glutamine => Glutaminyl-tRNA. ATP + L-Glutamine + tRNA(Gln) <=> AMP + Diphosphate + Glutaminyl-tRNA (R03652, EC 6.1.1.18). Catalysed by glutaminyl-tRNA synthetase: TBLA0G00450 (TBLA_0G00450).
* Glutaminyl-tRNA => L-Glutamyl-tRNA(Gln). Glutaminyl-tRNA + L-Glutamate + Orthophosphate + ADP <=> L-Glutamyl-tRNA(Gln) + L-Glutamine + ATP + H2O (R03905, EC 6.3.5.7). Catalysed by aspartyl-tRNA(Asn)/glutamyl-tRNA(Gln) amidotransferase subunit A: TBLA0C06860; aspartyl-tRNA(Asn)/glutamyl-tRNA(Gln) amidotransferase subunit B: TBLA0D00550; glutamyl-tRNA(Gln) amidotransferase subunit F: TBLA0C02570 (TBLA_0C02570).
* Glycine => Glycyl-tRNA(Gly). ATP + Glycine + tRNA(Gly) <=> AMP + Diphosphate + Glycyl-tRNA(Gly) (R03654, EC 6.1.1.14). Catalysed by glycyl-tRNA synthetase: TBLA0C02180 (TBLA_0C02180), TBLA0F03110 (TBLA_0F03110).
* L-Histidine => L-Histidyl-tRNA(His). ATP + L-Histidine + tRNA(His) <=> AMP + Diphosphate + L-Histidyl-tRNA(His) (R03655, EC 6.1.1.21). Catalysed by histidyl-tRNA synthetase: TBLA0I00880 (TBLA_0I00880).
* L-Isoleucine => L-Isoleucyl-tRNA(Ile). ATP + L-Isoleucine + tRNA(Ile) <=> AMP + Diphosphate + L-Isoleucyl-tRNA(Ile) (R03656, EC 6.1.1.5). Catalysed by isoleucyl-tRNA synthetase: TBLA0A01600 (TBLA_0A01600), TBLA0I00400 (TBLA_0I00400).
* L-Leucine => L-Leucyl-tRNA. ATP + L-Leucine + tRNA(Leu) <=> AMP + Diphosphate + L-Leucyl-tRNA (R03657, EC 6.1.1.4). Catalysed by leucyl-tRNA synthetase: TBLA0I02880 (TBLA_0I02880), TBLA0B03790 (TBLA_0B03790).
* L-Lysine => L-Lysyl-tRNA. ATP + L-Lysine + tRNA(Lys) <=> AMP + Diphosphate + L-Lysyl-tRNA (R03658, EC 6.1.1.6). Catalysed by lysyl-tRNA synthetase, class II: TBLA0E03680 (TBLA_0E03680), TBLA0E02610 (TBLA_0E02610).
* L-Methionine => L-Methionyl-tRNA. ATP + L-Methionine + tRNA(Met) <=> AMP + Diphosphate + L-Methionyl-tRNA (R03659, EC 6.1.1.10). Catalysed by methionyl-tRNA synthetase: TBLA0C06770 (TBLA_0C06770), TBLA0H02180 (TBLA_0H02180).
* L-Methionyl-tRNA + 10-Formyltetrahydrofolate <=> Tetrahydrofolate + N-Formylmethionyl-tRNA (R03940, EC 2.1.2.9). Catalysed by methionyl-tRNA formyltransferase: TBLA0C04180 (TBLA_0C04180).
* L-Phenylalanine => L-Phenylalanyl-tRNA(Phe). ATP + L-Phenylalanine + tRNA(Phe) <=> AMP + Diphosphate + L-Phenylalanyl-tRNA(Phe) (R03660, EC 6.1.1.20). Catalysed by phenylalanyl-tRNA synthetase alpha chain: TBLA0A04530 (TBLA_0A04530), TBLA0B02600 (TBLA_0B02600); phenylalanyl-tRNA synthetase beta chain: TBLA0G03460 (TBLA_0G03460).
* L-Proline => L-Prolyl-tRNA(Pro). ATP + L-Proline + tRNA(Pro) <=> AMP + Diphosphate + L-Prolyl-tRNA(Pro) (R03661, EC 6.1.1.15). Catalysed by prolyl-tRNA synthetase: TBLA0C05080 (TBLA_0C05080), TBLA0D04970 (TBLA_0D04970).
* L-Serine => L-Seryl-tRNA(Ser). ATP + L-Serine + tRNA(Ser) <=> AMP + Diphosphate + L-Seryl-tRNA(Ser) (R03662, EC 6.1.1.11). Catalysed by seryl-tRNA synthetase: TBLA0G03020 (TBLA_0G03020), TBLA0E02740 (TBLA_0E02740).
* L-Threonine => L-Threonyl-tRNA(Thr). ATP + L-Threonine + tRNA(Thr) <=> AMP + Diphosphate + L-Threonyl-tRNA(Thr) (R03663, EC 6.1.1.3). Catalysed by threonyl-tRNA synthetase: TBLA0E04510 (TBLA_0E04510), TBLA0J01260 (TBLA_0J01260).
* L-Tryptophan => L-Tryptophanyl-tRNA(Trp). ATP + L-Tryptophan + tRNA(Trp) <=> AMP + Diphosphate + L-Tryptophanyl-tRNA(Trp) (R03664, EC 6.1.1.2). Catalysed by tryptophanyl-tRNA synthetase: TBLA0B02320 (TBLA_0B02320), TBLA0A09590 (TBLA_0A09590).
* L-Valine => L-Valyl-tRNA(Val). ATP + L-Valine + tRNA(Val) <=> AMP + Diphosphate + L-Valyl-tRNA(Val) (R03665, EC 6.1.1.9). Catalysed by valyl-tRNA synthetase: TBLA0C02290 (TBLA_0C02290), TBLA0F01680 (TBLA_0F01680).
* L-Aspartate => L-Aspartyl-tRNA(Asp). tRNA(Asp) + L-Aspartate + ATP <=> L-Aspartyl-tRNA(Asp) + Diphosphate + AMP (R05577, EC 6.1.1.12). Catalysed by aspartyl-tRNA synthetase: TBLA0B04400 (TBLA_0B04400); aspartyl-tRNA synthetase: TBLA0B10000 (TBLA_0B10000).
* L-Glutamate => L-Glutamyl-tRNA(Glu). tRNA(Glu) + L-Glutamate + ATP <=> L-Glutamyl-tRNA(Glu) + Diphosphate + AMP (R05578, EC 6.1.1.17). Catalysed by glutamyl-tRNA synthetase: TBLA0E02180 (TBLA_0E02180), TBLA0E00190 (TBLA_0E00190).
* L-Serine => L-Seryl-tRNA(Sec). ATP + L-Serine + tRNA(Sec) <=> AMP + Diphosphate + L-Seryl-tRNA(Sec) (R08218, EC 6.1.1.11). Catalysed by seryl-tRNA synthetase: TBLA0G03020, TBLA0E02740.

Other genes on the map:
* TBLA0Atrna24A (TBLA_0Atrna24A): tRNA-Ala [K14218]
* TBLA0Btrna20A (TBLA_0Btrna20A): tRNA-Ala [K14218]
* TBLA0Ftrna7A (TBLA_0Ftrna7A): tRNA-Ala [K14218]
* TBLA0Dtrna3A (TBLA_0Dtrna3A): tRNA-Ala [K14218]
* TBLA0Ctrna14A (TBLA_0Ctrna14A): tRNA-Ala [K14218]
* TBLA0Ctrna12A (TBLA_0Ctrna12A): tRNA-Ala [K14218]
* TBLA0Dtrna4A (TBLA_0Dtrna4A): tRNA-Ala [K14218]
* TBLA0Btrna19A (TBLA_0Btrna19A): tRNA-Ala [K14218]
* TBLA0Ctrna11A (TBLA_0Ctrna11A): tRNA-Ala [K14218]
* TBLA0Btrna18A (TBLA_0Btrna18A): tRNA-Ala [K14218]
* TBLA0Etrna8A (TBLA_0Etrna8A): tRNA-Ala [K14218]
* TBLA0Htrna22A (TBLA_0Htrna22A): tRNA-Ala [K14218]
* TBLA0Ctrna13A (TBLA_0Ctrna13A): tRNA-Ala [K14218]
* TBLA0Dtrna2A (TBLA_0Dtrna2A): tRNA-Ala [K14218]
* TBLA0Dtrna1A (TBLA_0Dtrna1A): tRNA-Ala [K14218]
* TBLA0Ftrna5A (TBLA_0Ftrna5A): tRNA-Ala [K14218]
* TBLA0Btrna17A (TBLA_0Btrna17A): tRNA-Ala [K14218]
* TBLA0Ftrna6A (TBLA_0Ftrna6A): tRNA-Ala [K14218]
* TBLA0Btrna15A (TBLA_0Btrna15A): tRNA-Ala [K14218]
* TBLA0Btrna16A (TBLA_0Btrna16A): tRNA-Ala [K14218]
* TBLA0Htrna21A (TBLA_0Htrna21A): tRNA-Ala [K14218]
* TBLA0Etrna10A (TBLA_0Etrna10A): tRNA-Ala [K14218]
* TBLA0Etrna9A (TBLA_0Etrna9A): tRNA-Ala [K14218]
* TBLA0Atrna23A (TBLA_0Atrna23A): tRNA-Ala [K14218]
* TBLA0Atrna16R (TBLA_0Atrna16R): tRNA-Arg [K14219]
* TBLA0Ctrna6R (TBLA_0Ctrna6R): tRNA-Arg [K14219]
* TBLA0Atrna17R (TBLA_0Atrna17R): tRNA-Arg [K14219]
* TBLA0Btrna8R (TBLA_0Btrna8R): tRNA-Arg [K14219]
* TBLA0Btrna11R (TBLA_0Btrna11R): tRNA-Arg [K14219]
* TBLA0Btrna13R (TBLA_0Btrna13R): tRNA-Arg [K14219]
* TBLA0Btrna12R (TBLA_0Btrna12R): tRNA-Arg [K14219]
* TBLA0Dtrna1R (TBLA_0Dtrna1R): tRNA-Arg [K14219]
* TBLA0Ctrna7R (TBLA_0Ctrna7R): tRNA-Arg [K14219]
* TBLA0Htrna14R (TBLA_0Htrna14R): tRNA-Arg [K14219]
* TBLA0Etrna4R (TBLA_0Etrna4R): tRNA-Arg [K14219]
* TBLA0Btrna9R (TBLA_0Btrna9R): tRNA-Arg [K14219]
* TBLA0Atrna18R (TBLA_0Atrna18R): tRNA-Arg [K14219]
* TBLA0Etrna5R (TBLA_0Etrna5R): tRNA-Arg [K14219]
* TBLA0Htrna15R (TBLA_0Htrna15R): tRNA-Arg [K14219]
* TBLA0Gtrna2R (TBLA_0Gtrna2R): tRNA-Arg [K14219]
* TBLA0Gtrna3R (TBLA_0Gtrna3R): tRNA-Arg [K14219]
* TBLA0Btrna10R (TBLA_0Btrna10R): tRNA-Arg [K14219]
* TBLA0Atrna11N (TBLA_0Atrna11N): tRNA-Asn [K14220]
* TBLA0Btrna8N (TBLA_0Btrna8N): tRNA-Asn [K14220]
* TBLA0Jtrna5N (TBLA_0Jtrna5N): tRNA-Asn [K14220]
* TBLA0Btrna10N (TBLA_0Btrna10N): tRNA-Asn [K14220]
* TBLA0Dtrna2N (TBLA_0Dtrna2N): tRNA-Asn [K14220]
* TBLA0Ctrna6N (TBLA_0Ctrna6N): tRNA-Asn [K14220]
* TBLA0Ftrna3N (TBLA_0Ftrna3N): tRNA-Asn [K14220]
* TBLA0Btrna9N (TBLA_0Btrna9N): tRNA-Asn [K14220]
* TBLA0Gtrna4N (TBLA_0Gtrna4N): tRNA-Asn [K14220]
* TBLA0Btrna7N (TBLA_0Btrna7N): tRNA-Asn [K14220]
* TBLA0Dtrna1N (TBLA_0Dtrna1N): tRNA-Asn [K14220]
* TBLA0Atrna14D (TBLA_0Atrna14D): tRNA-Asp [K14221]
* TBLA0Btrna7D (TBLA_0Btrna7D): tRNA-Asp [K14221]
* TBLA0Btrna9D (TBLA_0Btrna9D): tRNA-Asp [K14221]
* TBLA0Atrna17D (TBLA_0Atrna17D): tRNA-Asp [K14221]
* TBLA0Atrna18D (TBLA_0Atrna18D): tRNA-Asp [K14221]
* TBLA0Btrna6D (TBLA_0Btrna6D): tRNA-Asp [K14221]
* TBLA0Itrna19D (TBLA_0Itrna19D): tRNA-Asp [K14221]
* TBLA0Gtrna4D (TBLA_0Gtrna4D): tRNA-Asp [K14221]
* TBLA0Btrna12D (TBLA_0Btrna12D): tRNA-Asp [K14221]
* TBLA0Dtrna1D (TBLA_0Dtrna1D): tRNA-Asp [K14221]
* TBLA0Btrna10D (TBLA_0Btrna10D): tRNA-Asp [K14221]
* TBLA0Btrna11D (TBLA_0Btrna11D): tRNA-Asp [K14221]
* TBLA0Gtrna3D (TBLA_0Gtrna3D): tRNA-Asp [K14221]
* TBLA0Htrna13D (TBLA_0Htrna13D): tRNA-Asp [K14221]
* TBLA0Btrna8D (TBLA_0Btrna8D): tRNA-Asp [K14221]
* TBLA0Gtrna2D (TBLA_0Gtrna2D): tRNA-Asp [K14221]
* TBLA0Btrna5D (TBLA_0Btrna5D): tRNA-Asp [K14221]
* TBLA0Atrna15D (TBLA_0Atrna15D): tRNA-Asp [K14221]
* TBLA0Atrna16D (TBLA_0Atrna16D): tRNA-Asp [K14221]
* TBLA0Atrna5C (TBLA_0Atrna5C): tRNA-Cys [K14222]
* TBLA0Btrna4C (TBLA_0Btrna4C): tRNA-Cys [K14222]
* TBLA0Ctrna3C (TBLA_0Ctrna3C): tRNA-Cys [K14222]
* TBLA0Ctrna2C (TBLA_0Ctrna2C): tRNA-Cys [K14222]
* TBLA0Dtrna1C (TBLA_0Dtrna1C): tRNA-Cys [K14222]
* TBLA0Ctrna5Q (TBLA_0Ctrna5Q): tRNA-Gln [K14223]
* TBLA0Atrna9Q (TBLA_0Atrna9Q): tRNA-Gln [K14223]
* TBLA0Itrna11Q (TBLA_0Itrna11Q): tRNA-Gln [K14223]
* TBLA0Etrna2Q (TBLA_0Etrna2Q): tRNA-Gln [K14223]
* TBLA0Atrna10Q (TBLA_0Atrna10Q): tRNA-Gln [K14223]
* TBLA0Btrna6Q (TBLA_0Btrna6Q): tRNA-Gln [K14223]
* TBLA0Htrna8Q (TBLA_0Htrna8Q): tRNA-Gln [K14223]
* TBLA0Ctrna4Q (TBLA_0Ctrna4Q): tRNA-Gln [K14223]
* TBLA0Htrna7Q (TBLA_0Htrna7Q): tRNA-Gln [K14223]
* TBLA0Etrna3Q (TBLA_0Etrna3Q): tRNA-Gln [K14223]
* TBLA0Atrna1 (TBLA_0Atrna1): tRNA-OTHER [K14223]
* TBLA0Dtrna1Q (TBLA_0Dtrna1Q): tRNA-Gln [K14223]
* TBLA0Atrna16E (TBLA_0Atrna16E): tRNA-Glu [K14224]
* TBLA0Btrna13E (TBLA_0Btrna13E): tRNA-Glu [K14224]
* TBLA0Atrna17E (TBLA_0Atrna17E): tRNA-Glu [K14224]
* TBLA0Ctrna10E (TBLA_0Ctrna10E): tRNA-Glu [K14224]
* TBLA0Btrna11E (TBLA_0Btrna11E): tRNA-Glu [K14224]
* TBLA0Jtrna9E (TBLA_0Jtrna9E): tRNA-Glu [K14224]
* TBLA0Btrna12E (TBLA_0Btrna12E): tRNA-Glu [K14224]
* TBLA0Btrna14E (TBLA_0Btrna14E): tRNA-Glu [K14224]
* TBLA0Etrna8E (TBLA_0Etrna8E): tRNA-Glu [K14224]
* TBLA0Gtrna5E (TBLA_0Gtrna5E): tRNA-Glu [K14224]
* TBLA0Ftrna2E (TBLA_0Ftrna2E): tRNA-Glu [K14224]
* TBLA0Gtrna6E (TBLA_0Gtrna6E): tRNA-Glu [K14224]
* TBLA0Ftrna3E (TBLA_0Ftrna3E): tRNA-Glu [K14224]
* TBLA0Ftrna4E (TBLA_0Ftrna4E): tRNA-Glu [K14224]
* TBLA0Ftrna1E (TBLA_0Ftrna1E): tRNA-Glu [K14224]
* TBLA0Etrna7E (TBLA_0Etrna7E): tRNA-Glu [K14224]
* TBLA0Btrna15E (TBLA_0Btrna15E): tRNA-Glu [K14224]
* TBLA0Atrna24G (TBLA_0Atrna24G): tRNA-Gly [K14225]
* TBLA0Atrna25G (TBLA_0Atrna25G): tRNA-Gly [K14225]
* TBLA0Btrna15G (TBLA_0Btrna15G): tRNA-Gly [K14225]
* TBLA0Etrna8G (TBLA_0Etrna8G): tRNA-Gly [K14225]
* TBLA0Dtrna1G (TBLA_0Dtrna1G): tRNA-Gly [K14225]
* TBLA0Ctrna13G (TBLA_0Ctrna13G): tRNA-Gly [K14225]
* TBLA0Htrna23G (TBLA_0Htrna23G): tRNA-Gly [K14225]
* TBLA0Etrna7G (TBLA_0Etrna7G): tRNA-Gly [K14225]
* TBLA0Dtrna3G (TBLA_0Dtrna3G): tRNA-Gly [K14225]
* TBLA0Dtrna4G (TBLA_0Dtrna4G): tRNA-Gly [K14225]
* TBLA0Btrna20G (TBLA_0Btrna20G): tRNA-Gly [K14225]
* TBLA0Btrna21G (TBLA_0Btrna21G): tRNA-Gly [K14225]
* TBLA0Ctrna9G (TBLA_0Ctrna9G): tRNA-Gly [K14225]
* TBLA0Etrna5G (TBLA_0Etrna5G): tRNA-Gly [K14225]
* TBLA0Atrna27G (TBLA_0Atrna27G): tRNA-Gly [K14225]
* TBLA0Btrna19G (TBLA_0Btrna19G): tRNA-Gly [K14225]
* TBLA0Ctrna14G (TBLA_0Ctrna14G): tRNA-Gly [K14225]
* TBLA0Btrna16G (TBLA_0Btrna16G): tRNA-Gly [K14225]
* TBLA0Btrna17G (TBLA_0Btrna17G): tRNA-Gly [K14225]
* TBLA0Dtrna2G (TBLA_0Dtrna2G): tRNA-Gly [K14225]
* TBLA0Ctrna11G (TBLA_0Ctrna11G): tRNA-Gly [K14225]
* TBLA0Ctrna10G (TBLA_0Ctrna10G): tRNA-Gly [K14225]
* TBLA0Htrna22G (TBLA_0Htrna22G): tRNA-Gly [K14225]
* TBLA0Etrna6G (TBLA_0Etrna6G): tRNA-Gly [K14225]
* TBLA0Atrna26G (TBLA_0Atrna26G): tRNA-Gly [K14225]
* TBLA0Ctrna12G (TBLA_0Ctrna12G): tRNA-Gly [K14225]
* TBLA0Btrna18G (TBLA_0Btrna18G): tRNA-Gly [K14225]
* TBLA0Atrna6H (TBLA_0Atrna6H): tRNA-His [K14226]
* TBLA0Atrna7H (TBLA_0Atrna7H): tRNA-His [K14226]
* TBLA0Gtrna1H (TBLA_0Gtrna1H): tRNA-His [K14226]
* TBLA0Etrna2H (TBLA_0Etrna2H): tRNA-His [K14226]
* TBLA0Btrna5H (TBLA_0Btrna5H): tRNA-His [K14226]
* TBLA0Etrna3H (TBLA_0Etrna3H): tRNA-His [K14226]
* TBLA0Ctrna4H (TBLA_0Ctrna4H): tRNA-His [K14226]
* TBLA0Htrna13I (TBLA_0Htrna13I): tRNA-Ile [K14227]
* TBLA0Htrna18I (TBLA_0Htrna18I): tRNA-Ile [K14227]
* TBLA0Atrna19I (TBLA_0Atrna19I): tRNA-Ile [K14227]
* TBLA0Dtrna1I (TBLA_0Dtrna1I): tRNA-Ile [K14227]
* TBLA0Ftrna4I (TBLA_0Ftrna4I): tRNA-Ile [K14227]
* TBLA0Htrna14I (TBLA_0Htrna14I): tRNA-Ile [K14227]
* TBLA0Btrna10I (TBLA_0Btrna10I): tRNA-Ile [K14227]
* TBLA0Htrna15I (TBLA_0Htrna15I): tRNA-Ile [K14227]
* TBLA0Btrna12I (TBLA_0Btrna12I): tRNA-Ile [K14227]
* TBLA0Btrna8I (TBLA_0Btrna8I): tRNA-Ile [K14227]
* TBLA0Etrna6I (TBLA_0Etrna6I): tRNA-Ile [K14227]
* TBLA0Htrna17I (TBLA_0Htrna17I): tRNA-Ile [K14227]
* TBLA0Htrna16I (TBLA_0Htrna16I): tRNA-Ile [K14227]
* TBLA0Ftrna2I (TBLA_0Ftrna2I): tRNA-Ile [K14227]
* TBLA0Gtrna5I (TBLA_0Gtrna5I): tRNA-Ile [K14227]
* TBLA0Ftrna3I (TBLA_0Ftrna3I): tRNA-Ile [K14227]
* TBLA0Etrna7I (TBLA_0Etrna7I): tRNA-Ile [K14227]
* TBLA0Btrna11I (TBLA_0Btrna11I): tRNA-Ile [K14227]
* TBLA0Btrna9I (TBLA_0Btrna9I): tRNA-Ile [K14227]
* TBLA0Atrna22L (TBLA_0Atrna22L): tRNA-Leu [K14228]
* TBLA0Ftrna2L (TBLA_0Ftrna2L): tRNA-Leu [K14228]
* TBLA0Htrna21L (TBLA_0Htrna21L): tRNA-Leu [K14228]
* TBLA0Btrna18L (TBLA_0Btrna18L): tRNA-Leu [K14228]
* TBLA0Gtrna3L (TBLA_0Gtrna3L): tRNA-Leu [K14228]
* TBLA0Btrna17L (TBLA_0Btrna17L): tRNA-Leu [K14228]
* TBLA0Gtrna4L (TBLA_0Gtrna4L): tRNA-Leu [K14228]
* TBLA0Gtrna7L (TBLA_0Gtrna7L): tRNA-Leu [K14228]
* TBLA0Ctrna16L (TBLA_0Ctrna16L): tRNA-Leu [K14228]
* TBLA0Gtrna6L (TBLA_0Gtrna6L): tRNA-Leu [K14228]
* TBLA0Btrna19L (TBLA_0Btrna19L): tRNA-Leu [K14228]
* TBLA0Atrna23L (TBLA_0Atrna23L): tRNA-Leu [K14228]
* TBLA0Ctrna12L (TBLA_0Ctrna12L): tRNA-Leu [K14228]
* TBLA0Ctrna10L (TBLA_0Ctrna10L): tRNA-Leu [K14228]
* TBLA0Ctrna13L (TBLA_0Ctrna13L): tRNA-Leu [K14228]
* TBLA0Ctrna9L (TBLA_0Ctrna9L): tRNA-Leu [K14228]
* TBLA0Jtrna8L (TBLA_0Jtrna8L): tRNA-Leu [K14228]
* TBLA0Ctrna14L (TBLA_0Ctrna14L): tRNA-Leu [K14228]
* TBLA0Ctrna15L (TBLA_0Ctrna15L): tRNA-Leu [K14228]
* TBLA0Dtrna1L (TBLA_0Dtrna1L): tRNA-Leu [K14228]
* TBLA0Ctrna24L (TBLA_0Ctrna24L): tRNA-Leu [K14228]
* TBLA0Ctrna11L (TBLA_0Ctrna11L): tRNA-Leu [K14228]
* TBLA0Btrna20L (TBLA_0Btrna20L): tRNA-Leu [K14228]
* TBLA0Gtrna5L (TBLA_0Gtrna5L): tRNA-Leu [K14228]
* TBLA0Ctrna16S (TBLA_0Ctrna16S): tRNA-Ser [K14228]
* TBLA0Atrna20K (TBLA_0Atrna20K): tRNA-Lys [K14229]
* TBLA0Dtrna1K (TBLA_0Dtrna1K): tRNA-Lys [K14229]
* TBLA0Etrna10K (TBLA_0Etrna10K): tRNA-Lys [K14229]
* TBLA0Jtrna16K (TBLA_0Jtrna16K): tRNA-Lys [K14229]
* TBLA0Htrna19K (TBLA_0Htrna19K): tRNA-Lys [K14229]
* TBLA0Itrna24K (TBLA_0Itrna24K): tRNA-Lys [K14229]
* TBLA0Dtrna2K (TBLA_0Dtrna2K): tRNA-Lys [K14229]
* TBLA0Htrna18K (TBLA_0Htrna18K): tRNA-Lys [K14229]
* TBLA0Atrna21K (TBLA_0Atrna21K): tRNA-Lys [K14229]
* TBLA0Atrna22K (TBLA_0Atrna22K): tRNA-Lys [K14229]
* TBLA0Dtrna3K (TBLA_0Dtrna3K): tRNA-Lys [K14229]
* TBLA0Ftrna4K (TBLA_0Ftrna4K): tRNA-Lys [K14229]
* TBLA0Etrna11K (TBLA_0Etrna11K): tRNA-Lys [K14229]
* TBLA0Gtrna7K (TBLA_0Gtrna7K): tRNA-Lys [K14229]
* TBLA0Itrna23K (TBLA_0Itrna23K): tRNA-Lys [K14229]
* TBLA0Gtrna8K (TBLA_0Gtrna8K): tRNA-Lys [K14229]
* TBLA0Ftrna6K (TBLA_0Ftrna6K): tRNA-Lys [K14229]
* TBLA0Etrna13K (TBLA_0Etrna13K): tRNA-Lys [K14229]
* TBLA0Etrna12K (TBLA_0Etrna12K): tRNA-Lys [K14229]
* TBLA0Gtrna9K (TBLA_0Gtrna9K): tRNA-Lys [K14229]
* TBLA0Etrna14K (TBLA_0Etrna14K): tRNA-Lys [K14229]
* TBLA0Ctrna17K (TBLA_0Ctrna17K): tRNA-Lys [K14229]
* TBLA0Etrna15K (TBLA_0Etrna15K): tRNA-Lys [K14229]
* TBLA0Ftrna5K (TBLA_0Ftrna5K): tRNA-Lys [K14229]
* TBLA0Ctrna6M (TBLA_0Ctrna6M): tRNA-Met [K14230]
* TBLA0Btrna7M (TBLA_0Btrna7M): tRNA-Met [K14230]
* TBLA0Atrna10M (TBLA_0Atrna10M): tRNA-Met [K14230]
* TBLA0Jtrna4M (TBLA_0Jtrna4M): tRNA-Met [K14230]
* TBLA0Atrna8M (TBLA_0Atrna8M): tRNA-Met [K14230]
* TBLA0Dtrna1M (TBLA_0Dtrna1M): tRNA-Met [K14230]
* TBLA0Atrna9M (TBLA_0Atrna9M): tRNA-Met [K14230]
* TBLA0Ctrna5M (TBLA_0Ctrna5M): tRNA-Met [K14230]
* TBLA0Etrna3M (TBLA_0Etrna3M): tRNA-Met [K14230]
* TBLA0Atrna11M (TBLA_0Atrna11M): tRNA-Met [K14230]
* TBLA0Dtrna2M (TBLA_0Dtrna2M): tRNA-Met [K14230]
* TBLA0Atrna10F (TBLA_0Atrna10F): tRNA-Phe [K14231]
* TBLA0Atrna12F (TBLA_0Atrna12F): tRNA-Phe [K14231]
* TBLA0Atrna11F (TBLA_0Atrna11F): tRNA-Phe [K14231]
* TBLA0Dtrna1F (TBLA_0Dtrna1F): tRNA-Phe [K14231]
* TBLA0Ctrna4F (TBLA_0Ctrna4F): tRNA-Phe [K14231]
* TBLA0Btrna6F (TBLA_0Btrna6F): tRNA-Phe [K14231]
* TBLA0Htrna9F (TBLA_0Htrna9F): tRNA-Phe [K14231]
* TBLA0Ctrna5F (TBLA_0Ctrna5F): tRNA-Phe [K14231]
* TBLA0Ftrna2F (TBLA_0Ftrna2F): tRNA-Phe [K14231]
* TBLA0Btrna7F (TBLA_0Btrna7F): tRNA-Phe [K14231]
* TBLA0Ftrna3F (TBLA_0Ftrna3F): tRNA-Phe [K14231]
* TBLA0Btrna8F (TBLA_0Btrna8F): tRNA-Phe [K14231]
* TBLA0Ctrna6P (TBLA_0Ctrna6P): tRNA-Pro [K14232]
* TBLA0Btrna10P (TBLA_0Btrna10P): tRNA-Pro [K14232]
* TBLA0Btrna11P (TBLA_0Btrna11P): tRNA-Pro [K14232]
* TBLA0Gtrna1P (TBLA_0Gtrna1P): tRNA-Pro [K14232]
* TBLA0Gtrna2P (TBLA_0Gtrna2P): tRNA-Pro [K14232]
* TBLA0Ctrna7P (TBLA_0Ctrna7P): tRNA-Pro [K14232]
* TBLA0Btrna9P (TBLA_0Btrna9P): tRNA-Pro [K14232]
* TBLA0Etrna3P (TBLA_0Etrna3P): tRNA-Pro [K14232]
* TBLA0Etrna4P (TBLA_0Etrna4P): tRNA-Pro [K14232]
* TBLA0Ctrna8P (TBLA_0Ctrna8P): tRNA-Pro [K14232]
* TBLA0Etrna5P (TBLA_0Etrna5P): tRNA-Pro [K14232]
* TBLA0Atrna14P (TBLA_0Atrna14P): tRNA-Pro [K14232]
* TBLA0Btrna12P (TBLA_0Btrna12P): tRNA-Pro [K14232]
* TBLA0Btrna13P (TBLA_0Btrna13P): tRNA-Pro [K14232]
* TBLA0Atrna25S (TBLA_0Atrna25S): tRNA-Ser [K14233]
* TBLA0Atrna26S (TBLA_0Atrna26S): tRNA-Ser [K14233]
* TBLA0Dtrna1S (TBLA_0Dtrna1S): tRNA-Ser [K14233]
* TBLA0Ftrna4S (TBLA_0Ftrna4S): tRNA-Ser [K14233]
* TBLA0Dtrna2S (TBLA_0Dtrna2S): tRNA-Ser [K14233]
* TBLA0Ctrna13S (TBLA_0Ctrna13S): tRNA-Ser [K14233]
* TBLA0Btrna20S (TBLA_0Btrna20S): tRNA-Ser [K14233]
* TBLA0Btrna18S (TBLA_0Btrna18S): tRNA-Ser [K14233]
* TBLA0Btrna19S (TBLA_0Btrna19S): tRNA-Ser [K14233]
* TBLA0Ctrna11S (TBLA_0Ctrna11S): tRNA-Ser [K14233]
* TBLA0Gtrna8S (TBLA_0Gtrna8S): tRNA-Ser [K14233]
* TBLA0Ctrna15S (TBLA_0Ctrna15S): tRNA-Ser [K14233]
* TBLA0Btrna21S (TBLA_0Btrna21S): tRNA-Ser [K14233]
* TBLA0Atrna27S (TBLA_0Atrna27S): tRNA-Ser [K14233]
* TBLA0Ctrna12S (TBLA_0Ctrna12S): tRNA-Ser [K14233]
* TBLA0Ftrna7S (TBLA_0Ftrna7S): tRNA-Ser [K14233]
* TBLA0Btrna22S (TBLA_0Btrna22S): tRNA-Ser [K14233]
* TBLA0Atrna28S (TBLA_0Atrna28S): tRNA-Ser [K14233]
* TBLA0Dtrna3S (TBLA_0Dtrna3S): tRNA-Ser [K14233]
* TBLA0Btrna17S (TBLA_0Btrna17S): tRNA-Ser [K14233]
* TBLA0Htrna24S (TBLA_0Htrna24S): tRNA-Ser [K14233]
* TBLA0Ctrna10S (TBLA_0Ctrna10S): tRNA-Ser [K14233]
* TBLA0Ftrna6S (TBLA_0Ftrna6S): tRNA-Ser [K14233]
* TBLA0Ctrna14S (TBLA_0Ctrna14S): tRNA-Ser [K14233]
* TBLA0Jtrna9S (TBLA_0Jtrna9S): tRNA-Ser [K14233]
* TBLA0Ftrna5S (TBLA_0Ftrna5S): tRNA-Ser [K14233]
* TBLA0Htrna23S (TBLA_0Htrna23S): tRNA-Ser [K14233]
* TBLA0Atrna17T (TBLA_0Atrna17T): tRNA-Thr [K14234]
* TBLA0Etrna5T (TBLA_0Etrna5T): tRNA-Thr [K14234]
* TBLA0Btrna14T (TBLA_0Btrna14T): tRNA-Thr [K14234]
* TBLA0Jtrna10T (TBLA_0Jtrna10T): tRNA-Thr [K14234]
* TBLA0Etrna6T (TBLA_0Etrna6T): tRNA-Thr [K14234]
* TBLA0Etrna7T (TBLA_0Etrna7T): tRNA-Thr [K14234]
* TBLA0Ftrna4T (TBLA_0Ftrna4T): tRNA-Thr [K14234]
* TBLA0Dtrna1T (TBLA_0Dtrna1T): tRNA-Thr [K14234]
* TBLA0Ctrna12T (TBLA_0Ctrna12T): tRNA-Thr [K14234]
* TBLA0Atrna18T (TBLA_0Atrna18T): tRNA-Thr [K14234]
* TBLA0Atrna16T (TBLA_0Atrna16T): tRNA-Thr [K14234]
* TBLA0Btrna13T (TBLA_0Btrna13T): tRNA-Thr [K14234]
* TBLA0Jtrna8T (TBLA_0Jtrna8T): tRNA-Thr [K14234]
* TBLA0Jtrna9T (TBLA_0Jtrna9T): tRNA-Thr [K14234]
* TBLA0Btrna15T (TBLA_0Btrna15T): tRNA-Thr [K14234]
* TBLA0Ctrna11T (TBLA_0Ctrna11T): tRNA-Thr [K14234]
* TBLA0Ftrna3T (TBLA_0Ftrna3T): tRNA-Thr [K14234]
* TBLA0Dtrna2T (TBLA_0Dtrna2T): tRNA-Thr [K14234]
* TBLA0Atrna4W (TBLA_0Atrna4W): tRNA-Trp [K14235]
* TBLA0Btrna3W (TBLA_0Btrna3W): tRNA-Trp [K14235]
* TBLA0Ctrna2W (TBLA_0Ctrna2W): tRNA-Trp [K14235]
* TBLA0Itrna7W (TBLA_0Itrna7W): tRNA-Trp [K14235]
* TBLA0Ctrna1W (TBLA_0Ctrna1W): tRNA-Trp [K14235]
* TBLA0Atrna6W (TBLA_0Atrna6W): tRNA-Trp [K14235]
* TBLA0Atrna5W (TBLA_0Atrna5W): tRNA-Trp [K14235]
* TBLA0Atrna9Y (TBLA_0Atrna9Y): tRNA-Tyr [K14236]
* TBLA0Etrna5Y (TBLA_0Etrna5Y): tRNA-Tyr [K14236]
* TBLA0Dtrna3Y (TBLA_0Dtrna3Y): tRNA-Tyr [K14236]
* TBLA0Ctrna6Y (TBLA_0Ctrna6Y): tRNA-Tyr [K14236]
* TBLA0Ctrna7Y (TBLA_0Ctrna7Y): tRNA-Tyr [K14236]
* TBLA0Dtrna2Y (TBLA_0Dtrna2Y): tRNA-Tyr [K14236]
* TBLA0Ftrna4Y (TBLA_0Ftrna4Y): tRNA-Tyr [K14236]
* TBLA0Dtrna1Y (TBLA_0Dtrna1Y): tRNA-Tyr [K14236]
* TBLA0Btrna8Y (TBLA_0Btrna8Y): tRNA-Tyr [K14236]
* TBLA0Atrna18V (TBLA_0Atrna18V): tRNA-Val [K14237]
* TBLA0Gtrna5V (TBLA_0Gtrna5V): tRNA-Val [K14237]
* TBLA0Gtrna6V (TBLA_0Gtrna6V): tRNA-Val [K14237]
* TBLA0Atrna17V (TBLA_0Atrna17V): tRNA-Val [K14237]
* TBLA0Btrna16V (TBLA_0Btrna16V): tRNA-Val [K14237]
* TBLA0Atrna20V (TBLA_0Atrna20V): tRNA-Val [K14237]
* TBLA0Ctrna8V (TBLA_0Ctrna8V): tRNA-Val [K14237]
* TBLA0Atrna21V (TBLA_0Atrna21V): tRNA-Val [K14237]
* TBLA0Ftrna3V (TBLA_0Ftrna3V): tRNA-Val [K14237]
* TBLA0Dtrna1V (TBLA_0Dtrna1V): tRNA-Val [K14237]
* TBLA0Gtrna4V (TBLA_0Gtrna4V): tRNA-Val [K14237]
* TBLA0Btrna11V (TBLA_0Btrna11V): tRNA-Val [K14237]
* TBLA0Atrna19V (TBLA_0Atrna19V): tRNA-Val [K14237]
* TBLA0Btrna12V (TBLA_0Btrna12V): tRNA-Val [K14237]
* TBLA0Ctrna7V (TBLA_0Ctrna7V): tRNA-Val [K14237]
* TBLA0Btrna14V (TBLA_0Btrna14V): tRNA-Val [K14237]
* TBLA0Ctrna9V (TBLA_0Ctrna9V): tRNA-Val [K14237]
* TBLA0Dtrna2V (TBLA_0Dtrna2V): tRNA-Val [K14237]
* TBLA0Btrna15V (TBLA_0Btrna15V): tRNA-Val [K14237]
* TBLA0Btrna13V (TBLA_0Btrna13V): tRNA-Val [K14237]
* TBLA0Ctrna10V (TBLA_0Ctrna10V): tRNA-Val [K14237]
